Organism: Manihot esculenta
Source: PlantRegMap (part 2 of 2)
Method: promoter scan with the factor's binding motif, no further support

Genes with the motif in their promoter, continued:
Manes.09G093300, Manes.09G099400, Manes.09G100700, Manes.09G100800, Manes.09G101200, Manes.09G102100, Manes.09G103600, Manes.09G108900, Manes.09G109600, Manes.09G110900, Manes.09G112300, Manes.09G113000, Manes.09G115000, Manes.09G115100, Manes.09G115200, Manes.09G116600, Manes.09G118100, Manes.09G120500, Manes.09G121900, Manes.09G123800, Manes.09G125700, Manes.09G125900, Manes.09G126300, Manes.09G128100, Manes.09G129100,
Manes.09G129200, Manes.09G129900, Manes.09G130400, Manes.09G136400, Manes.09G137900, Manes.09G138200, Manes.09G142200, Manes.09G143200, Manes.09G144300, Manes.09G144800, Manes.09G145500, Manes.09G148200, Manes.09G148600, Manes.09G151300, Manes.09G151400, Manes.09G152900, Manes.09G153100, Manes.09G154000, Manes.09G156300, Manes.09G156900, Manes.09G157800, Manes.09G157900, Manes.09G159600, Manes.09G160000, Manes.09G160900,
Manes.09G161100, Manes.09G162200, Manes.09G162700, Manes.09G163600, Manes.09G163900, Manes.09G164300, Manes.09G164400, Manes.09G170900, Manes.09G171800, Manes.09G171900, Manes.09G174500, Manes.09G175000, Manes.09G180400, Manes.09G181800, Manes.09G182500, Manes.09G185200, Manes.09G185600, Manes.09G188600, Manes.10G003000, Manes.10G003800, Manes.10G006400, Manes.10G007500, Manes.10G008200, Manes.10G010000, Manes.10G010400,
Manes.10G010700, Manes.10G011600, Manes.10G012000, Manes.10G012200, Manes.10G014200, Manes.10G015000, Manes.10G017300, Manes.10G019500, Manes.10G021000, Manes.10G025000, Manes.10G025500, Manes.10G025700, Manes.10G025900, Manes.10G026300, Manes.10G026600, Manes.10G027700, Manes.10G029200, Manes.10G029800, Manes.10G041000, Manes.10G043800, Manes.10G046600, Manes.10G046700, Manes.10G047300, Manes.10G047500, Manes.10G047600,
Manes.10G048300, Manes.10G049700, Manes.10G053500, Manes.10G057000, Manes.10G059800, Manes.10G061000, Manes.10G061400, Manes.10G062200, Manes.10G062300, Manes.10G063000, Manes.10G072200, Manes.10G078200, Manes.10G078800, Manes.10G080300, Manes.10G084800, Manes.10G087900, Manes.10G095600, Manes.10G097500, Manes.10G097700, Manes.10G097900, Manes.10G103800, Manes.10G104200, Manes.10G104600, Manes.10G104700, Manes.10G104800,
Manes.10G104900, Manes.10G105900, Manes.10G107100, Manes.10G108200, Manes.10G108600, Manes.10G110400, Manes.10G110500, Manes.10G110700, Manes.10G115800, Manes.10G118900, Manes.10G121000, Manes.10G123200, Manes.10G123300, Manes.10G124600, Manes.10G125500, Manes.10G125600, Manes.10G126200, Manes.10G130400, Manes.10G130500, Manes.10G131800, Manes.10G132000, Manes.10G132900, Manes.10G134300, Manes.10G137100, Manes.10G139800,
Manes.10G139900, Manes.10G140200, Manes.10G144700, Manes.10G145200, Manes.10G149000, Manes.10G149900, Manes.10G152200, Manes.10G152900, Manes.11G003200, Manes.11G003300, Manes.11G004500, Manes.11G005300, Manes.11G005500, Manes.11G006800, Manes.11G007100, Manes.11G008900, Manes.11G012400, Manes.11G015400, Manes.11G017000, Manes.11G021700, Manes.11G022300, Manes.11G022900, Manes.11G024500, Manes.11G024600, Manes.11G025400,
Manes.11G028200, Manes.11G029500, Manes.11G031900, Manes.11G032900, Manes.11G033300, Manes.11G033400, Manes.11G034700, Manes.11G035900, Manes.11G037500, Manes.11G043300, Manes.11G043600, Manes.11G044800, Manes.11G044900, Manes.11G046600, Manes.11G047600, Manes.11G051000, Manes.11G051400, Manes.11G051600, Manes.11G058400, Manes.11G058700, Manes.11G061800, Manes.11G063500, Manes.11G065500, Manes.11G066400, Manes.11G067100,
Manes.11G075200, Manes.11G076100, Manes.11G077300, Manes.11G078400, Manes.11G080500, Manes.11G087600, Manes.11G095300, Manes.11G095700, Manes.11G096400, Manes.11G096500, Manes.11G096600, Manes.11G099600, Manes.11G099700, Manes.11G100500, Manes.11G102200, Manes.11G102700, Manes.11G105900, Manes.11G113900, Manes.11G114300, Manes.11G115100, Manes.11G118600, Manes.11G121400, Manes.11G122200, Manes.11G122300, Manes.11G123200,
Manes.11G125600, Manes.11G129400, Manes.11G129700, Manes.11G130200, Manes.11G131400, Manes.11G136100, Manes.11G137700, Manes.11G140500, Manes.11G141400, Manes.11G143900, Manes.11G147100, Manes.11G147500, Manes.11G147900, Manes.11G149300, Manes.11G149500, Manes.11G150200, Manes.11G150800, Manes.11G150900, Manes.11G155000, Manes.11G155100, Manes.11G158200, Manes.11G158400, Manes.11G158500, Manes.11G158800, Manes.11G160800,
Manes.11G165000, Manes.12G006100, Manes.12G008400, Manes.12G009300, Manes.12G010200, Manes.12G010800, Manes.12G011300, Manes.12G014400, Manes.12G015700, Manes.12G019300, Manes.12G019700, Manes.12G020200, Manes.12G020800, Manes.12G022000, Manes.12G022100, Manes.12G023200, Manes.12G028800, Manes.12G030100, Manes.12G031500, Manes.12G034400, Manes.12G035800, Manes.12G036400, Manes.12G036700, Manes.12G037100, Manes.12G037800,
Manes.12G039000, Manes.12G044600, Manes.12G049200, Manes.12G050000, Manes.12G050600, Manes.12G051800, Manes.12G053100, Manes.12G054500, Manes.12G059500, Manes.12G062600, Manes.12G063100, Manes.12G065500, Manes.12G067800, Manes.12G069200, Manes.12G070400, Manes.12G076500, Manes.12G078000, Manes.12G080700, Manes.12G081800, Manes.12G083200, Manes.12G086500, Manes.12G087900, Manes.12G091300, Manes.12G092600, Manes.12G092800,
Manes.12G093100, Manes.12G095400, Manes.12G096900, Manes.12G097600, Manes.12G107700, Manes.12G108500, Manes.12G112200, Manes.12G112500, Manes.12G113300, Manes.12G118000, Manes.12G119000, Manes.12G119100, Manes.12G119600, Manes.12G122100, Manes.12G126000, Manes.12G126600, Manes.12G128200, Manes.12G130300, Manes.12G131500, Manes.12G131700, Manes.12G131800, Manes.12G133500, Manes.12G134400, Manes.12G134600, Manes.12G135000,
Manes.12G136500, Manes.12G138300, Manes.12G138900, Manes.12G139400, Manes.12G140000, Manes.12G147300, Manes.12G149300, Manes.12G150800, Manes.12G151700, Manes.12G152100, Manes.12G154600, Manes.12G155300, Manes.12G155900, Manes.12G156000, Manes.12G156200, Manes.12G156700, Manes.12G156800, Manes.12G157600, Manes.12G157800, Manes.12G158300, Manes.12G158500, Manes.13G001700, Manes.13G005400, Manes.13G008100, Manes.13G009500,
Manes.13G009600, Manes.13G012400, Manes.13G013800, Manes.13G016400, Manes.13G017600, Manes.13G017800, Manes.13G020000, Manes.13G022300, Manes.13G023800, Manes.13G025000, Manes.13G029100, Manes.13G030400, Manes.13G034800, Manes.13G035600, Manes.13G036400, Manes.13G042300, Manes.13G045700, Manes.13G045900, Manes.13G046500, Manes.13G049600, Manes.13G050000, Manes.13G051400, Manes.13G052700, Manes.13G052900, Manes.13G057900,
Manes.13G059000, Manes.13G061000, Manes.13G066300, Manes.13G066500, Manes.13G067900, Manes.13G068200, Manes.13G068500, Manes.13G068900, Manes.13G069600, Manes.13G071200, Manes.13G073700, Manes.13G075700, Manes.13G076600, Manes.13G078000, Manes.13G078700, Manes.13G078800, Manes.13G079400, Manes.13G080400, Manes.13G084700, Manes.13G084900, Manes.13G086100, Manes.13G086600, Manes.13G088100, Manes.13G089100, Manes.13G090500,
Manes.13G091000, Manes.13G091400, Manes.13G093500, Manes.13G095000, Manes.13G096500, Manes.13G096700, Manes.13G100500, Manes.13G103500, Manes.13G105500, Manes.13G108600, Manes.13G109200, Manes.13G110400, Manes.13G114000, Manes.13G116300, Manes.13G116600, Manes.13G119200, Manes.13G119500, Manes.13G121600, Manes.13G122000, Manes.13G122500, Manes.13G124400, Manes.13G126100, Manes.13G129300, Manes.13G135200, Manes.13G135500,
Manes.13G136400, Manes.13G138500, Manes.13G142000, Manes.13G145700, Manes.13G146400, Manes.13G147000, Manes.13G147200, Manes.13G147400, Manes.13G147500, Manes.13G149400, Manes.13G150700, Manes.13G152200, Manes.13G154000, Manes.13G154200, Manes.13G154400, Manes.13G154500, Manes.13G155300, Manes.14G001000, Manes.14G001100, Manes.14G001200, Manes.14G003000, Manes.14G003400, Manes.14G005000, Manes.14G007900, Manes.14G012700,
Manes.14G013300, Manes.14G019100, Manes.14G019200, Manes.14G020300, Manes.14G027800, Manes.14G032400, Manes.14G032600, Manes.14G035400, Manes.14G036600, Manes.14G037400, Manes.14G037500, Manes.14G038400, Manes.14G039900, Manes.14G040300, Manes.14G040800, Manes.14G042300, Manes.14G042900, Manes.14G043100, Manes.14G046600, Manes.14G046700, Manes.14G048500, Manes.14G048700, Manes.14G050900, Manes.14G052300, Manes.14G054100,
Manes.14G055400, Manes.14G059900, Manes.14G064000, Manes.14G064700, Manes.14G064800, Manes.14G066200, Manes.14G067900, Manes.14G072900, Manes.14G073800, Manes.14G079200, Manes.14G080500, Manes.14G083000, Manes.14G084200, Manes.14G085800, Manes.14G086200, Manes.14G087900, Manes.14G088600, Manes.14G088900, Manes.14G091500, Manes.14G092500, Manes.14G092900, Manes.14G093000, Manes.14G094900, Manes.14G098800, Manes.14G100100,
Manes.14G102300, Manes.14G102500, Manes.14G102800, Manes.14G103100, Manes.14G107500, Manes.14G108400, Manes.14G111800, Manes.14G113100, Manes.14G116800, Manes.14G118900, Manes.14G119100, Manes.14G121600, Manes.14G122300, Manes.14G125800, Manes.14G127400, Manes.14G128000, Manes.14G132000, Manes.14G132100, Manes.14G132200, Manes.14G132900, Manes.14G134600, Manes.14G134800, Manes.14G135300, Manes.14G139100, Manes.14G141600,
Manes.14G143300, Manes.14G146700, Manes.14G148800, Manes.14G151400, Manes.14G153500, Manes.14G154000, Manes.14G154500, Manes.14G155300, Manes.14G155800, Manes.14G156200, Manes.14G162900, Manes.14G165300, Manes.14G171100, Manes.15G006900, Manes.15G008500, Manes.15G011000, Manes.15G016300, Manes.15G017100, Manes.15G017700, Manes.15G020800, Manes.15G022100, Manes.15G022200, Manes.15G023100, Manes.15G026600, Manes.15G027800,
Manes.15G028200, Manes.15G029100, Manes.15G029200, Manes.15G033500, Manes.15G034900, Manes.15G035000, Manes.15G037400, Manes.15G039300, Manes.15G040200, Manes.15G040900, Manes.15G041500, Manes.15G043600, Manes.15G044100, Manes.15G053500, Manes.15G054100, Manes.15G055100, Manes.15G058500, Manes.15G058800, Manes.15G060700, Manes.15G061800, Manes.15G064500, Manes.15G065700, Manes.15G068000, Manes.15G070600, Manes.15G072900,
Manes.15G074600, Manes.15G075300, Manes.15G075500, Manes.15G076000, Manes.15G076600, Manes.15G076900, Manes.15G077600, Manes.15G080300, Manes.15G083100, Manes.15G084300, Manes.15G085600, Manes.15G085900, Manes.15G086800, Manes.15G091100, Manes.15G092100, Manes.15G094100, Manes.15G094200, Manes.15G098000, Manes.15G099400, Manes.15G101500, Manes.15G104000, Manes.15G104100, Manes.15G105100, Manes.15G108000, Manes.15G108300,
Manes.15G108600, Manes.15G109300, Manes.15G109500, Manes.15G111000, Manes.15G111300, Manes.15G112600, Manes.15G114600, Manes.15G118400, Manes.15G119800, Manes.15G123200, Manes.15G130900, Manes.15G132100, Manes.15G132400, Manes.15G134900, Manes.15G135000, Manes.15G138200, Manes.15G141700, Manes.15G146100, Manes.15G147600, Manes.15G149000, Manes.15G150800, Manes.15G153100, Manes.15G154800, Manes.15G154900, Manes.15G156500,
Manes.15G158000, Manes.15G158900, Manes.15G159100, Manes.15G160600, Manes.15G161900, Manes.15G162500, Manes.15G162900, Manes.15G167000, Manes.15G168100, Manes.15G168200, Manes.15G168400, Manes.15G169700, Manes.15G174400, Manes.15G174500, Manes.15G175700, Manes.15G177400, Manes.15G179100, Manes.15G180200, Manes.15G182400, Manes.15G183100, Manes.15G183300, Manes.15G183900, Manes.15G184200, Manes.15G186500, Manes.15G188000,
Manes.15G188600, Manes.16G002600, Manes.16G003400, Manes.16G005500, Manes.16G006600, Manes.16G010700, Manes.16G013000, Manes.16G013100, Manes.16G017300, Manes.16G019200, Manes.16G020900, Manes.16G023800, Manes.16G024600, Manes.16G026700, Manes.16G030500, Manes.16G032900, Manes.16G035600, Manes.16G037900, Manes.16G039800, Manes.16G040000, Manes.16G041700, Manes.16G042800, Manes.16G045000, Manes.16G045400, Manes.16G048200,
Manes.16G053200, Manes.16G055700, Manes.16G060700, Manes.16G062600, Manes.16G062700, Manes.16G063400, Manes.16G063900, Manes.16G064300, Manes.16G067000, Manes.16G068100, Manes.16G073200, Manes.16G074600, Manes.16G076000, Manes.16G076400, Manes.16G076500, Manes.16G077300, Manes.16G077400, Manes.16G077700, Manes.16G078400, Manes.16G078800, Manes.16G080300, Manes.16G080700, Manes.16G085000, Manes.16G085300, Manes.16G089100,
Manes.16G093200, Manes.16G093300, Manes.16G093400, Manes.16G095400, Manes.16G097900, Manes.16G098200, Manes.16G098800, Manes.16G102500, Manes.16G104800, Manes.16G104900, Manes.16G105500, Manes.16G109700, Manes.16G111900, Manes.16G115800, Manes.16G116100, Manes.16G116400, Manes.16G117000, Manes.16G120200, Manes.16G121100, Manes.16G121200, Manes.16G124600, Manes.16G125300, Manes.16G126300, Manes.16G130400, Manes.16G132700,
Manes.16G133600, Manes.16G134800, Manes.16G137900, Manes.17G000100, Manes.17G001700, Manes.17G002800, Manes.17G004000, Manes.17G004900, Manes.17G005800, Manes.17G008500, Manes.17G009400, Manes.17G010700, Manes.17G011200, Manes.17G017800, Manes.17G017900, Manes.17G021800, Manes.17G021900, Manes.17G022800, Manes.17G025900, Manes.17G026400, Manes.17G031400, Manes.17G033300, Manes.17G035200, Manes.17G039500, Manes.17G040200,
Manes.17G040300, Manes.17G040900, Manes.17G044700, Manes.17G045700, Manes.17G046200, Manes.17G051400, Manes.17G052500, Manes.17G052800, Manes.17G057300, Manes.17G059600, Manes.17G060800, Manes.17G061700, Manes.17G062100, Manes.17G066800, Manes.17G066900, Manes.17G067400, Manes.17G068700, Manes.17G073800, Manes.17G073900, Manes.17G074200, Manes.17G074400, Manes.17G075600, Manes.17G087000, Manes.17G087200, Manes.17G087400,
Manes.17G089100, Manes.17G090100, Manes.17G092600, Manes.17G092900, Manes.17G093000, Manes.17G093800, Manes.17G093900, Manes.17G095400, Manes.17G096300, Manes.17G097100, Manes.17G098700, Manes.17G098900, Manes.17G099600, Manes.17G100500, Manes.17G102200, Manes.17G103300, Manes.17G105000, Manes.17G105600, Manes.17G111500, Manes.17G111600, Manes.17G111800, Manes.17G116000, Manes.17G118900, Manes.17G119100, Manes.17G120000,
Manes.17G120100, Manes.17G120200, Manes.17G121300, Manes.17G121900, Manes.17G123900, Manes.17G124300, Manes.18G001800, Manes.18G005300, Manes.18G005800, Manes.18G006300, Manes.18G008000, Manes.18G009400, Manes.18G010600, Manes.18G010900, Manes.18G012000, Manes.18G012500, Manes.18G014000, Manes.18G019700, Manes.18G019900, Manes.18G022800, Manes.18G023000, Manes.18G024400, Manes.18G025400, Manes.18G026600, Manes.18G027400,
Manes.18G028100, Manes.18G030100, Manes.18G030200, Manes.18G033400, Manes.18G038500, Manes.18G039400, Manes.18G039500, Manes.18G039600, Manes.18G041600, Manes.18G042000, Manes.18G042400, Manes.18G043700, Manes.18G048600, Manes.18G052100, Manes.18G052600, Manes.18G053900, Manes.18G054200, Manes.18G055500, Manes.18G060400, Manes.18G060600, Manes.18G063500, Manes.18G064300, Manes.18G068300, Manes.18G069500, Manes.18G069600,
Manes.18G070100, Manes.18G071200, Manes.18G079100, Manes.18G080000, Manes.18G092200, Manes.18G094200, Manes.18G095600, Manes.18G098300, Manes.18G098500, Manes.18G098600, Manes.18G098700, Manes.18G101500, Manes.18G104500, Manes.18G104800, Manes.18G105000, Manes.18G107200, Manes.18G108100, Manes.18G110000, Manes.18G111800, Manes.18G112500, Manes.18G116500, Manes.18G116900, Manes.18G117800, Manes.18G118000, Manes.18G119800,
Manes.18G121000, Manes.18G122700, Manes.18G124600, Manes.18G127400, Manes.18G130800, Manes.18G137800, Manes.18G142000, Manes.S002400, Manes.S003100, Manes.S008700, Manes.S012600, Manes.S013100, Manes.S015400, Manes.S015700, Manes.S016300, Manes.S022700, Manes.S024200, Manes.S029200, Manes.S029500, Manes.S035500, Manes.S036900, Manes.S037600, Manes.S038800, Manes.S039700, Manes.S048200,
Manes.S048700, Manes.S049300, Manes.S050300, Manes.S051400, Manes.S053000, Manes.S053900, Manes.S056000, Manes.S057000, Manes.S057700, Manes.S060600, Manes.S061700, Manes.S064600, Manes.S066600, Manes.S072900, Manes.S080100, Manes.S089100, Manes.S096000, Manes.S100700, Manes.S102000, Manes.S103700, Manes.S106000, Manes.S109000, Manes.S111600, Manes.S113100

Regulon: Manes.07G005800 targets
